MapMan bin: Cell division > meiotic recombination > meiotic double strand break processing > MRE11-RAD50-NBS1 (MRN) complex > component NBS1
Species: Cucumis sativus
Database: MapMan bin assignment (MapMan store resource 536)
Identifier: 13.3.3.1.3
Parent bin: Cell division > meiotic recombination > meiotic double strand break processing > MRE11-RAD50-NBS1 (MRN) complex

Genes assigned to this bin (1):
- csav3_3g021130
